Asparagine biosynthesis in Pyrolobus fumarii 1A

Genome GCF_000223395.1 (Crenarchaeota); 1 of 2 orthologous groups present.

- AsnB, Asparagine synthetase B (glutamine-hydrolyzing) (COG0367; EC 6.3.5.4): PYRFU_RS03070 (WP_014026174.1, 259 aa)
  L-aspartate + L-glutamine + ATP + H2O = L-asparagine + L-glutamate + AMP + diphosphate + H(+)
Not found in this genome: AsnA (COG2502)
